L-cysteine biosynthesis in Salipiger thiooxidans

Class: Amino-acid biosynthesis. Proteins placed by automatic annotation (unreviewed entries).

Sub-pathway: L-cysteine from L-serine
Step 1 of 2: serine O-acetyltransferase (EC 2.3.1.30). Genes: SAMN04488105_112147 (A0A1G7IC29), SAMN04488105_12010 (A0A1G7KUP7)
  L-serine + acetyl-CoA = O-acetyl-L-serine + CoA [RHEA:24560]
